EMBL GEMs Xylella fastidiosa 9a5c: Transport, extracellular
Organism: Xylella fastidiosa 9a5c
28 reactions and 8 genes.
The model file names no subsystems; reactions are grouped by the subsystem or pathway that their identifiers have in BiGG, VMH, KEGG or MetaCyc, so a group may be only a fragment of its pathway.

1. Acetaldehyde reversible transport
   Acetaldehyde [extracellular space] <=> Acetaldehyde [cytosol]
   Genes: none (spontaneous)

2. D arabinose reversible transport
   D Arabinose [extracellular space] <=> D Arabinose [cytosol]

3. L arganine reversible transport via proton symport
   L-Arginine [extracellular space] + H+ [extracellular space] => L-Arginine [cytosol] + H+ [cytosol]
   Genes: WP_010894656.1

4. ARGtiDF
   L-Arginine [extracellular space] <=> L-Arginine [cytosol]
   Genes: WP_010892938.1

5. Aspartate transport via proton symport (2 H)
   L-Aspartate [extracellular space] + 2 H+ [extracellular space] => L-Aspartate [cytosol] + 2 H+ [cytosol]
   Genes: WP_031337995.1

6. Benzoate transport (diffusion)
   Benzoate [extracellular space] <=> Benzoate [cytosol]
   Genes: none (spontaneous)

7. CO2 transporter via diffusion
   CO2 [extracellular space] <=> CO2 [cytosol]
   Genes: none (spontaneous)

8. D lactate transport via proton symport
   H+ [extracellular space] + D-Lactate [extracellular space] <=> H+ [cytosol] + D-Lactate [cytosol]

9. Fumarate transport via proton symport (2 H)
   Fumarate [extracellular space] + 2 H+ [extracellular space] => Fumarate [cytosol] + 2 H+ [cytosol]
   Genes: WP_031337995.1

10. D-glucose transport in via proton symport
   D-Glucose [extracellular space] + H+ [extracellular space] => D-Glucose [cytosol] + H+ [cytosol]
   Genes: WP_010894105.1

11. Glycolate transport via proton symport, reversible
   Glycolate [extracellular space] + H+ [extracellular space] <=> Glycolate [cytosol] + H+ [cytosol]

12. Glycerol transport via channel
   Glycerol [cytosol] <=> Glycerol [extracellular space]
   Genes: WP_010894715.1

13. H2O transport via diffusion
   H2O [extracellular space] <=> H2O [cytosol]
   Genes: none (spontaneous)

14. H2St
   Hydrogen sulfide [extracellular space] <=> Hydrogen sulfide [cytosol]
   Genes: none (spontaneous)

15. L-idonate transport via proton symport, reversible, EC 3.6.3
   H+ [extracellular space] + L-Idonate [extracellular space] <=> H+ [cytosol] + L-Idonate [cytosol]

16. Lactose transport via proton symport
   H+ [extracellular space] + Lactose [extracellular space] <=> H+ [cytosol] + Lactose [cytosol]

17. LYStiDF
   L-Lysine [extracellular space] <=> L-Lysine [cytosol]
   Genes: WP_010892938.1

18. Malate transport via proton symport (2 H)
   2 H+ [extracellular space] + L-Malate [extracellular space] => 2 H+ [cytosol] + L-Malate [cytosol]
   Genes: WP_031337995.1

19. Nicotinic acid transport
   Nicotinate [extracellular space] => Nicotinate [cytosol]

20. Sodium proton antiporter  HNA is 11
   Sodium [cytosol] + H+ [extracellular space] => H+ [cytosol] + Sodium [extracellular space]
   Genes: WP_010894476.1

21. Ammonia reversible transport
   Ammonium [extracellular space] <=> Ammonium [cytosol]
   Genes: WP_010894310.1 (can also be spontaneous)

22. NO transport (diffusion)
   Nitric oxide [extracellular space] <=> Nitric oxide [cytosol]

23. O2 transport  diffusion
   O2 [extracellular space] <=> O2 [cytosol]
   Genes: none (spontaneous)

24. Ornithine transport via diffusion
   Ornithine [extracellular space] <=> Ornithine [cytosol]
   Genes: WP_010892938.1

25. SO4t4 2
   2 Sodium [extracellular space] + Sulfate [extracellular space] => 2 Sodium [cytosol] + Sulfate [cytosol]
   Genes: WP_010893308.1

26. Spermidine transport out via proton antiport
   Spermidine [cytosol] + H+ [extracellular space] => H+ [cytosol] + Spermidine [extracellular space]

27. Succinate transport via proton symport (2 H)
   2 H+ [extracellular space] + Succinate [extracellular space] => 2 H+ [cytosol] + Succinate [cytosol]
   Genes: WP_031337995.1

28. Xanthosine transport in via proton symport
   H+ [extracellular space] + Xanthosine [extracellular space] <=> H+ [cytosol] + Xanthosine [cytosol]

Genes: WP_010894656.1, WP_010892938.1, WP_031337995.1, WP_010894105.1, WP_010894715.1, WP_010894476.1, WP_010894310.1, WP_010893308.1